phaeogem Hapterophycus canaliculatus MALE, a genome-scale metabolic model of Hapterophycus canaliculatus: subsystems with one or two reactions (part 22 of 23)

assimilatory sulfate reduction II
1. ATP:sulfate adenylyltransferase (SULFATE-ADENYLYLTRANS-RXN)
   ATP + H+ + sulfate ⇌ adenosine 5'-phosphosulfate + diphosphate  (cytosol)
   Genes: (H_canaliculatus_M_contigs15077_1_2) or (H_canaliculatus_M_contigs7673_1_1) or (H_canaliculatus_M_contigs49939_1_1 and H_canaliculatus_M_contigs48454_1_1) or (H_canaliculatus_M_contigs27174_1_1) or (H_canaliculatus_M_contigs17512_1_1) or (H_canaliculatus_M_contigs4982_1_1) or (H_canaliculatus_M_contigs7673_1_1 and H_canaliculatus_M_contigs12903_1_1) or (H_canaliculatus_M_contigs12988_1_1 and H_canaliculatus_M_contigs69977_1_1 and H_canaliculatus_M_contigs50160_1_1) or (H_canaliculatus_M_contigs17512_2_1) or (H_canaliculatus_M_contigs8546_1_1) or (H_canaliculatus_M_contigs48454_1_1) or (H_canaliculatus_M_contigs69977_1_1 and H_canaliculatus_M_contigs50160_1_1 and H_canaliculatus_M_contigs62052_1_1 and H_canaliculatus_M_contigs17512_1_1 and H_canaliculatus_M_contigs15077_1_2 and H_canaliculatus_M_contigs12988_1_1 and H_canaliculatus_M_contigs27174_1_1) or (H_canaliculatus_M_contigs69977_1_1) or (H_canaliculatus_M_contigs62052_1_1) or (H_canaliculatus_M_contigs49939_1_1)
2. SULFITE-REDUCTASE-FERREDOXIN-RXN
   sulfite + 8 H+ + 6 a reduced ferredoxin [iron-sulfur] cluster → hydrogen sulfide + 6 an oxidized ferredoxin [iron-sulfur] cluster + 3 H2O  (cytosol)
   Genes: (H_canaliculatus_M_contigs41112_1_1 and H_canaliculatus_M_contigs54248_1_1 and H_canaliculatus_M_contigs49067_1_1) or (H_canaliculatus_M_contigs41112_1_1) or (H_canaliculatus_M_contigs39429_1_1) or (H_canaliculatus_M_contigs49067_1_1 and H_canaliculatus_M_contigs41112_1_1 and H_canaliculatus_M_contigs16562_1_1 and H_canaliculatus_M_contigs54248_1_1 and H_canaliculatus_M_contigs39429_1_1) or (H_canaliculatus_M_contigs16562_1_1) or (H_canaliculatus_M_contigs39429_1_1 and H_canaliculatus_M_contigs41112_1_1 and H_canaliculatus_M_contigs54248_1_1 and H_canaliculatus_M_contigs49067_1_1)

sulfite oxidation II
1. sulfate adenylyltransferase (ADP) (SULFATE-ADENYLYLTRANSFERASE-ADP-RXN)
   adenosine 5'-phosphosulfate + phosphate → sulfate + H+ + ADP  (cytosol)
   Genes: (H_canaliculatus_M_contigs28931_2_1 and H_canaliculatus_M_contigs4046_1_1) or (H_canaliculatus_M_contigs30283_1_1 and H_canaliculatus_M_contigs65511_1_1) or (H_canaliculatus_M_contigs4046_1_1) or (H_canaliculatus_M_contigs30283_1_1 and H_canaliculatus_M_contigs21720_1_1 and H_canaliculatus_M_contigs65511_1_1)

sulfite oxidation IV
1. Sulfite:oxygen oxidoreductase (SULFITE-OXIDASE-RXN)
   sulfite + dioxygen + H2O → hydrogen peroxide + sulfate  (cytosol)
   Genes: (H_canaliculatus_M_contigs22248_1_1) or (H_canaliculatus_M_contigs10185_2_2) or (H_canaliculatus_M_contigs22248_1_1 and H_canaliculatus_M_contigs10185_2_2) or (H_canaliculatus_M_contigs19597_1_2 and H_canaliculatus_M_contigs12948_1_2 and H_canaliculatus_M_contigs33515_1_1) or (H_canaliculatus_M_contigs12948_1_2) or (H_canaliculatus_M_contigs31159_1_1) or (H_canaliculatus_M_contigs19597_1_2) or (H_canaliculatus_M_contigs19597_1_2 and H_canaliculatus_M_contigs12948_1_2) or (H_canaliculatus_M_contigs33515_1_1) or (H_canaliculatus_M_contigs44998_1_1)

D-galactosamine and N-acetyl-D-galactosamine degradation
1. ATP:D-tagatose-6-phosphate 1-phosphotransferase (TAGAKIN-RXN)
   D-tagatofuranose 6-phosphate + ATP → H+ + D-tagatofuranose 1,6-bisphosphate + ADP  (cytosol)
   Genes: H_canaliculatus_M_contigs30855_1_1 and H_canaliculatus_M_contigs4549_1_1
2. D-Tagatose 1,6-bisphosphate triosephosphate lyase (TAGAALDOL-RXN)
   D-tagatofuranose 1,6-bisphosphate → glycerone phosphate + D-glyceraldehyde 3-phosphate  (cytosol)
   Genes: H_canaliculatus_M_contigs3520_1_1

D-tagatose degradation
1. D-Tagatose 1,6-bisphosphate triosephosphate lyase (TAGAALDOL-RXN)
   D-tagatofuranose 1,6-bisphosphate → glycerone phosphate + D-glyceraldehyde 3-phosphate  (cytosol)
   Genes: H_canaliculatus_M_contigs3520_1_1

galactitol degradation
1. ATP:D-tagatose-6-phosphate 1-phosphotransferase (TAGAKIN-RXN)
   D-tagatofuranose 6-phosphate + ATP → H+ + D-tagatofuranose 1,6-bisphosphate + ADP  (cytosol)
   Genes: H_canaliculatus_M_contigs30855_1_1 and H_canaliculatus_M_contigs4549_1_1
2. D-Tagatose 1,6-bisphosphate triosephosphate lyase (TAGAALDOL-RXN)
   D-tagatofuranose 1,6-bisphosphate → glycerone phosphate + D-glyceraldehyde 3-phosphate  (cytosol)
   Genes: H_canaliculatus_M_contigs3520_1_1

N-acetyl-D-galactosamine degradation
1. ATP:D-tagatose-6-phosphate 1-phosphotransferase (TAGAKIN-RXN)
   D-tagatofuranose 6-phosphate + ATP → H+ + D-tagatofuranose 1,6-bisphosphate + ADP  (cytosol)
   Genes: H_canaliculatus_M_contigs30855_1_1 and H_canaliculatus_M_contigs4549_1_1
2. D-Tagatose 1,6-bisphosphate triosephosphate lyase (TAGAALDOL-RXN)
   D-tagatofuranose 1,6-bisphosphate → glycerone phosphate + D-glyceraldehyde 3-phosphate  (cytosol)
   Genes: H_canaliculatus_M_contigs3520_1_1

lipid IVA biosynthesis
1. ATP:2,3,2',3'-tetrakis(3-hydroxytetradecanoyl)-D-glucosaminyl-beta- (TETRAACYLDISACC4KIN-RXN)
   lipid A disaccharide (E. coli) + ATP → lipid IVA (E. coli) + ADP + H+  (cytosol)
   Genes: H_canaliculatus_M_contigs4879_3_1
2. UDP-3-O-acetylglucosamine deacetylase (UDPACYLGLCNACDEACETYL-RXN)
   UDP-3-O-[(3R)-3-hydroxymyristoyl]-N-acetyl-α-D-glucosamine + H2O → UDP-3-O-[(3R)-3-hydroxymyristoyl]-α-D-glucosamine + acetate  (cytosol)
   Genes: H_canaliculatus_M_contigs67734_1_1

thiamine diphosphate biosynthesis IV (eukaryotes)
1. 2-Methyl-4-amino-5-hydroxymethylpyrimidine-diphosphate:4-methyl-5- (THI-P-SYN-RXN)
   4-methyl-5-(2-phosphooxyethyl)thiazole + 4-amino-2-methyl-5-(diphosphooxymethyl)pyrimidine + H+ → thiamine phosphate + diphosphate  (cytosol)
   Genes: (H_canaliculatus_M_contigs3730_1_1) or (H_canaliculatus_M_contigs7769_1_1) or (H_canaliculatus_M_contigs29993_2_1)
2. ATP:thiamin pyrophosphotransferase (THIAMIN-PYROPHOSPHOKINASE-RXN)
   thiamine + ATP → H+ + thiamine diphosphate + AMP  (cytosol)
   Genes: H_canaliculatus_M_contigs15672_1_1

thiamine salvage II
1. ATP:4-methyl-5-(2-hydroxyethyl)-thiazole 2-phosphotransferase (THIAZOLSYN3-RXN)
   ATP + 5-(2-hydroxyethyl)-4-methylthiazole → H+ + ADP + 4-methyl-5-(2-phosphooxyethyl)thiazole  (cytosol)
   Genes: H_canaliculatus_M_contigs18457_1_2
2. 2-Methyl-4-amino-5-hydroxymethylpyrimidine-diphosphate:4-methyl-5- (THI-P-SYN-RXN)
   4-methyl-5-(2-phosphooxyethyl)thiazole + 4-amino-2-methyl-5-(diphosphooxymethyl)pyrimidine + H+ → thiamine phosphate + diphosphate  (cytosol)
   Genes: (H_canaliculatus_M_contigs3730_1_1) or (H_canaliculatus_M_contigs7769_1_1) or (H_canaliculatus_M_contigs29993_2_1)

thiamine salvage III
1. ATP:thiamin pyrophosphotransferase (THIAMIN-PYROPHOSPHOKINASE-RXN)
   thiamine + ATP → H+ + thiamine diphosphate + AMP  (cytosol)
   Genes: H_canaliculatus_M_contigs15672_1_1

thiamine triphosphate metabolism
1. Thiamin-triphosphate phosphohydrolase (THIAMIN-TRIPHOSPHATASE-RXN)
   H2O + thiamine triphosphate → thiamine diphosphate + H+ + phosphate  (cytosol)
   Genes: H_canaliculatus_M_contigs1361_3_2

acyl-CoA hydrolysis
1. acyl-CoA hydrolase (THIOESTER-RXN)
   a 2,3,4-saturated fatty acyl CoA + H2O → a 2,3,4-saturated fatty acid + CoA + H+  (cytosol)
   Genes: (H_canaliculatus_M_contigs1404_2_1) or (H_canaliculatus_M_contigs26803_1_1) or (H_canaliculatus_M_contigs30181_1_2 and H_canaliculatus_M_contigs14469_1_1) or (H_canaliculatus_M_contigs42983_1_1 and H_canaliculatus_M_contigs5125_1_1 and H_canaliculatus_M_contigs34446_1_1 and H_canaliculatus_M_contigs34446_2_1 and H_canaliculatus_M_contigs71446_1_1 and H_canaliculatus_M_contigs5125_2_1 and H_canaliculatus_M_contigs51313_1_1 and H_canaliculatus_M_contigs4141_1_1) or (H_canaliculatus_M_contigs5125_1_1) or (H_canaliculatus_M_contigs42674_1_1) or (H_canaliculatus_M_contigs7103_1_1) or (H_canaliculatus_M_contigs4141_1_1) or (H_canaliculatus_M_contigs34446_2_1 and H_canaliculatus_M_contigs71446_1_1) or (H_canaliculatus_M_contigs51313_1_1) or (H_canaliculatus_M_contigs42983_1_1)

sulfur volatiles biosynthesis
1. thiol S-methyltransferase (THIOL-S-METHYLTRANSFERASE-RXN)
   S-adenosyl-L-methionine + a thiol → S-adenosyl-L-homocysteine + a methyl thioether + H+  (cytosol)
   Genes: H_canaliculatus_M_contigs28086_1_1

thioredoxin pathway
1. thioredoxin-disulfide reductase (THIOREDOXIN-REDUCT-NADPH-RXN)
   an oxidized thioredoxin + NADPH + H+ → a reduced thioredoxin + NADP+  (cytosol)
   Genes: (H_canaliculatus_M_contigs53277_1_1) or (H_canaliculatus_M_contigs14035_1_1) or (H_canaliculatus_M_contigs6776_1_1) or (H_canaliculatus_M_contigs9654_1_1) or (H_canaliculatus_M_contigs29999_1_3 and H_canaliculatus_M_contigs33903_1_1) or (H_canaliculatus_M_contigs3136_2_2) or (H_canaliculatus_M_contigs2768_2_1) or (H_canaliculatus_M_contigs22380_1_1 and H_canaliculatus_M_contigs66663_1_2) or (H_canaliculatus_M_contigs17116_1_1) or (H_canaliculatus_M_contigs1936_1_1) or (H_canaliculatus_M_contigs5838_1_1) or (H_canaliculatus_M_contigs15790_1_1) or (H_canaliculatus_M_contigs454_2_1) or (H_canaliculatus_M_contigs6387_1_1) or (H_canaliculatus_M_contigs32464_1_1) or (H_canaliculatus_M_contigs25989_1_1 and H_canaliculatus_M_contigs21022_1_1) or (H_canaliculatus_M_contigs66663_1_2) or (H_canaliculatus_M_contigs33819_1_1) or (H_canaliculatus_M_contigs25989_1_1) or (H_canaliculatus_M_contigs36904_1_1) or (H_canaliculatus_M_contigs3136_2_2 and H_canaliculatus_M_contigs17487_1_3) or (H_canaliculatus_M_contigs66630_1_1 and H_canaliculatus_M_contigs52479_1_1) or (H_canaliculatus_M_contigs22380_1_1) or (H_canaliculatus_M_contigs9109_1_1 and H_canaliculatus_M_contigs29999_1_3 and H_canaliculatus_M_contigs33903_1_1) or (H_canaliculatus_M_contigs25989_1_1 and H_canaliculatus_M_contigs36904_1_1 and H_canaliculatus_M_contigs21022_1_1) or (H_canaliculatus_M_contigs9109_1_1 and H_canaliculatus_M_contigs29999_1_3 and H_canaliculatus_M_contigs33903_1_1 and H_canaliculatus_M_contigs63792_1_1) or (H_canaliculatus_M_contigs59605_1_1 and H_canaliculatus_M_contigs454_2_1) or (H_canaliculatus_M_contigs17487_1_3) or (H_canaliculatus_M_contigs33903_1_1) or (H_canaliculatus_M_contigs9109_1_1) or (H_canaliculatus_M_contigs63792_1_1) or (H_canaliculatus_M_contigs66630_1_1) or (H_canaliculatus_M_contigs36118_1_1 and H_canaliculatus_M_contigs3468_2_1) or (H_canaliculatus_M_contigs68680_1_1) or (H_canaliculatus_M_contigs5990_1_1) or (H_canaliculatus_M_contigs4166_1_1) or (H_canaliculatus_M_contigs15686_1_1) or (H_canaliculatus_M_contigs36118_1_1) or (H_canaliculatus_M_contigs35504_2_1) or (H_canaliculatus_M_contigs22795_1_1) or (H_canaliculatus_M_contigs6247_2_1 and H_canaliculatus_M_contigs53862_1_1) or (H_canaliculatus_M_contigs34865_1_1) or (H_canaliculatus_M_contigs65702_1_1)

thiosulfate disproportionation IV (rhodanese)
1. thiosulfate sulfurtransferase (THIOSULFATE-SULFURTRANSFERASE-RXN)
   thiosulfate + hydrogen cyanide → 2 H+ + sulfite + thiocyanate  (cytosol)
   Genes: (H_canaliculatus_M_contigs23980_1_1 and H_canaliculatus_M_contigs50415_1_1) or (H_canaliculatus_M_contigs6011_1_1) or (H_canaliculatus_M_contigs59661_1_1) or (H_canaliculatus_M_contigs19995_1_1) or (H_canaliculatus_M_contigs24015_1_1 and H_canaliculatus_M_contigs19995_1_1) or (H_canaliculatus_M_contigs50349_1_1 and H_canaliculatus_M_contigs28285_1_1 and H_canaliculatus_M_contigs29799_1_1) or (H_canaliculatus_M_contigs23980_1_1) or (H_canaliculatus_M_contigs1722_1_1) or (H_canaliculatus_M_contigs21976_1_1 and H_canaliculatus_M_contigs59661_1_1) or (H_canaliculatus_M_contigs69790_1_1 and H_canaliculatus_M_contigs5458_1_1 and H_canaliculatus_M_contigs63289_1_1 and H_canaliculatus_M_contigs6011_1_1 and H_canaliculatus_M_contigs58082_1_1) or (H_canaliculatus_M_contigs58082_1_1 and H_canaliculatus_M_contigs63289_1_1) or (H_canaliculatus_M_contigs69790_1_1) or (H_canaliculatus_M_contigs26715_1_1) or (H_canaliculatus_M_contigs4803_1_1) or (H_canaliculatus_M_contigs30234_1_1) or (H_canaliculatus_M_contigs5458_1_1) or (H_canaliculatus_M_contigs50415_1_1) or (H_canaliculatus_M_contigs24015_1_1)

L-threonine degradation V
1. L-threonine ammonia-lyase (THREDEHYD-RXN)
   L-threonine → 2-oxobutanoate + ammonium  (cytosol)
   Genes: (H_canaliculatus_M_contigs47593_1_1) or (H_canaliculatus_M_contigs91_1_1) or (H_canaliculatus_M_contigs73565_1_1 and H_canaliculatus_M_contigs16305_1_1) or (H_canaliculatus_M_contigs1230_1_1) or (H_canaliculatus_M_contigs29311_1_1) or (H_canaliculatus_M_contigs13963_2_1 and H_canaliculatus_M_contigs1230_1_1) or (H_canaliculatus_M_contigs73565_1_1 and H_canaliculatus_M_contigs21996_1_1 and H_canaliculatus_M_contigs16305_1_1) or (H_canaliculatus_M_contigs13963_2_1) or (H_canaliculatus_M_contigs73565_1_1) or (H_canaliculatus_M_contigs16305_1_1) or (H_canaliculatus_M_contigs21996_1_1)

glycine biosynthesis IV
1. L-Threonine acetaldehyde-lyase (THREONINE-ALDOLASE-RXN)
   L-threonine ⇌ glycine + acetaldehyde  (cytosol)
   Genes: (H_canaliculatus_M_contigs7251_1_1) or (H_canaliculatus_M_contigs39_2_1) or (H_canaliculatus_M_contigs39_2_1 and H_canaliculatus_M_contigs7251_1_1)

nonaprenyl diphosphate biosynthesis I
1. All-trans-nonaprenyl-diphosphate synthase (TRANS-OCTAPRENYLTRANSTRANSFERASE-RXN)
   geranyl diphosphate + 7 3-methylbut-3-en-1-yl diphosphate → 7 diphosphate + all-trans-nonaprenyl diphosphate  (cytosol)
   Genes: (H_canaliculatus_M_contigs506_4_1) or (H_canaliculatus_M_contigs205_4_1)

hexaprenyl diphosphate biosynthesis
1. Hexaprenyl-pyrophosphate-synthase (TRANS-PENTAPRENYLTRANSFERASE-RXN)
   (2E,6E)-farnesyl diphosphate + 3 3-methylbut-3-en-1-yl diphosphate → all-trans-hexaprenyl diphosphate + 3 diphosphate  (cytosol)
   Genes: (H_canaliculatus_M_contigs506_4_1) or (H_canaliculatus_M_contigs506_3_2) or (H_canaliculatus_M_contigs506_4_1 and H_canaliculatus_M_contigs506_3_2) or (H_canaliculatus_M_contigs60249_1_1) or (H_canaliculatus_M_contigs71623_1_1)

oleandomycin activation/inactivation
1. ATP phosphohydrolase (steroid-exporting) (TRANS-RXN-220)
   ATP [cytosol] + glucosyl-oleandomycin [cytosol] + H2O [cytosol] → ADP [cytosol] + glucosyl-oleandomycin [extracellular] + phosphate [cytosol] + H+ [cytosol]
   Genes: (H_canaliculatus_M_contigs15752_3_1 and H_canaliculatus_M_contigs21138_2_1 and H_canaliculatus_M_contigs24451_1_1) or (H_canaliculatus_M_contigs37619_1_1) or (H_canaliculatus_M_contigs17745_1_1) or (H_canaliculatus_M_contigs9989_1_1) or (H_canaliculatus_M_contigs29704_1_1 and H_canaliculatus_M_contigs62138_1_1 and H_canaliculatus_M_contigs12455_1_1) or (H_canaliculatus_M_contigs4391_1_1 and H_canaliculatus_M_contigs35652_1_1) or (H_canaliculatus_M_contigs35943_1_1) or (H_canaliculatus_M_contigs26202_2_1 and H_canaliculatus_M_contigs21138_1_1 and H_canaliculatus_M_contigs15752_1_1) or (H_canaliculatus_M_contigs51456_1_1) or (H_canaliculatus_M_contigs12455_1_1) or (H_canaliculatus_M_contigs62138_1_1) or (H_canaliculatus_M_contigs3453_1_2) or (H_canaliculatus_M_contigs29704_1_1) or (H_canaliculatus_M_contigs29967_1_1) or (H_canaliculatus_M_contigs15752_3_1 and H_canaliculatus_M_contigs24451_1_1) or (H_canaliculatus_M_contigs33551_1_1) or (H_canaliculatus_M_contigs17745_1_1 and H_canaliculatus_M_contigs42510_1_1 and H_canaliculatus_M_contigs8776_1_1)

trehalose biosynthesis I
1. UDPglucose:D-glucose-6-phosphate 1-alpha-D-glucosyltransferase (TREHALOSE6PSYN-RXN)
   UDP-α-D-glucose + D-glucopyranose 6-phosphate → α,α-trehalose 6-phosphate + UDP + H+  (cytosol)
   Genes: (H_canaliculatus_M_contigs3855_1_1) or (H_canaliculatus_M_contigs941_1_1) or (H_canaliculatus_M_contigs52786_1_1) or (H_canaliculatus_M_contigs30532_1_1) or (H_canaliculatus_M_contigs7323_1_1) or (H_canaliculatus_M_contigs29691_1_1 and H_canaliculatus_M_contigs64312_1_1 and H_canaliculatus_M_contigs33039_1_1 and H_canaliculatus_M_contigs34402_1_1 and H_canaliculatus_M_contigs38165_1_1) or (H_canaliculatus_M_contigs38704_1_1) or (H_canaliculatus_M_contigs67237_1_1 and H_canaliculatus_M_contigs47853_1_1 and H_canaliculatus_M_contigs55607_1_1) or (H_canaliculatus_M_contigs25354_1_1) or (H_canaliculatus_M_contigs1910_1_1) or (H_canaliculatus_M_contigs19682_1_3) or (H_canaliculatus_M_contigs38165_1_1) or (H_canaliculatus_M_contigs36216_2_1) or (H_canaliculatus_M_contigs55607_1_1) or (H_canaliculatus_M_contigs26017_1_2 and H_canaliculatus_M_contigs464_1_1 and H_canaliculatus_M_contigs38704_1_1) or (H_canaliculatus_M_contigs45017_1_1) or (H_canaliculatus_M_contigs57435_1_1) or (H_canaliculatus_M_contigs37670_1_1) or (H_canaliculatus_M_contigs47853_1_1) or (H_canaliculatus_M_contigs61422_1_1 and H_canaliculatus_M_contigs25307_1_1) or (H_canaliculatus_M_contigs34539_1_1) or (H_canaliculatus_M_contigs67237_1_1) or (H_canaliculatus_M_contigs7323_1_1 and H_canaliculatus_M_contigs37163_1_1) or (H_canaliculatus_M_contigs34402_1_1) or (H_canaliculatus_M_contigs23542_2_1) or (H_canaliculatus_M_contigs30043_1_1) or (H_canaliculatus_M_contigs25307_1_1) or (H_canaliculatus_M_contigs33039_1_1 and H_canaliculatus_M_contigs29691_1_1 and H_canaliculatus_M_contigs38165_1_1) or (H_canaliculatus_M_contigs43827_1_1) or (H_canaliculatus_M_contigs26017_1_2) or (H_canaliculatus_M_contigs38755_1_1) or (H_canaliculatus_M_contigs48621_1_1) or (H_canaliculatus_M_contigs5824_1_1) or (H_canaliculatus_M_contigs34402_1_1 and H_canaliculatus_M_contigs64312_1_1) or (H_canaliculatus_M_contigs5517_1_1) or (H_canaliculatus_M_contigs464_1_1 and H_canaliculatus_M_contigs38704_1_1) or (H_canaliculatus_M_contigs10920_1_1 and H_canaliculatus_M_contigs941_1_1) or (H_canaliculatus_M_contigs27919_2_1) or (H_canaliculatus_M_contigs57435_1_1 and H_canaliculatus_M_contigs30532_1_1) or (H_canaliculatus_M_contigs37670_1_1 and H_canaliculatus_M_contigs46438_1_1) or (H_canaliculatus_M_contigs5824_1_1 and H_canaliculatus_M_contigs25354_1_1) or (H_canaliculatus_M_contigs69145_1_1) or (H_canaliculatus_M_contigs5517_1_1 and H_canaliculatus_M_contigs7323_1_1 and H_canaliculatus_M_contigs10920_1_1 and H_canaliculatus_M_contigs941_1_1 and H_canaliculatus_M_contigs37163_1_1) or (H_canaliculatus_M_contigs37670_1_1 and H_canaliculatus_M_contigs67237_1_1 and H_canaliculatus_M_contigs47853_1_1 and H_canaliculatus_M_contigs57120_1_1 and H_canaliculatus_M_contigs46438_1_1 and H_canaliculatus_M_contigs55607_1_1 and H_canaliculatus_M_contigs51511_1_1) or (H_canaliculatus_M_contigs29691_1_1) or (H_canaliculatus_M_contigs37163_1_1) or (H_canaliculatus_M_contigs23542_1_1) or (H_canaliculatus_M_contigs51511_1_1) or (H_canaliculatus_M_contigs50123_1_1) or (H_canaliculatus_M_contigs73359_1_1)
2. Trehalose-6-phosphate phosphohydrolase (TREHALOSEPHOSPHA-RXN)
   α,α-trehalose 6-phosphate + H2O → α,α-trehalose + phosphate  (cytosol)
   Genes: (H_canaliculatus_M_contigs1910_1_1) or (H_canaliculatus_M_contigs7323_1_1) or (H_canaliculatus_M_contigs51511_1_1) or (H_canaliculatus_M_contigs10920_1_1 and H_canaliculatus_M_contigs941_1_1) or (H_canaliculatus_M_contigs57435_1_1) or (H_canaliculatus_M_contigs464_1_1 and H_canaliculatus_M_contigs38704_1_1) or (H_canaliculatus_M_contigs29691_1_1 and H_canaliculatus_M_contigs64312_1_1 and H_canaliculatus_M_contigs33039_1_1 and H_canaliculatus_M_contigs34402_1_1 and H_canaliculatus_M_contigs38165_1_1) or (H_canaliculatus_M_contigs30043_1_1) or (H_canaliculatus_M_contigs52786_1_1) or (H_canaliculatus_M_contigs25354_1_1) or (H_canaliculatus_M_contigs37670_1_1) or (H_canaliculatus_M_contigs30532_1_1) or (H_canaliculatus_M_contigs47853_1_1) or (H_canaliculatus_M_contigs61422_1_1 and H_canaliculatus_M_contigs25307_1_1) or (H_canaliculatus_M_contigs34539_1_1) or (H_canaliculatus_M_contigs67237_1_1) or (H_canaliculatus_M_contigs36216_2_1) or (H_canaliculatus_M_contigs7323_1_1 and H_canaliculatus_M_contigs37163_1_1) or (H_canaliculatus_M_contigs34402_1_1) or (H_canaliculatus_M_contigs38165_1_1) or (H_canaliculatus_M_contigs23542_2_1) or (H_canaliculatus_M_contigs941_1_1) or (H_canaliculatus_M_contigs5517_1_1 and H_canaliculatus_M_contigs7323_1_1 and H_canaliculatus_M_contigs10920_1_1 and H_canaliculatus_M_contigs941_1_1 and H_canaliculatus_M_contigs37163_1_1) or (H_canaliculatus_M_contigs3855_1_1) or (H_canaliculatus_M_contigs38704_1_1) or (H_canaliculatus_M_contigs67237_1_1 and H_canaliculatus_M_contigs47853_1_1 and H_canaliculatus_M_contigs55607_1_1) or (H_canaliculatus_M_contigs25307_1_1) or (H_canaliculatus_M_contigs19682_1_3) or (H_canaliculatus_M_contigs33039_1_1 and H_canaliculatus_M_contigs29691_1_1 and H_canaliculatus_M_contigs38165_1_1) or (H_canaliculatus_M_contigs43827_1_1) or (H_canaliculatus_M_contigs26017_1_2) or (H_canaliculatus_M_contigs45017_1_1) or (H_canaliculatus_M_contigs48621_1_1) or (H_canaliculatus_M_contigs5824_1_1) or (H_canaliculatus_M_contigs34402_1_1 and H_canaliculatus_M_contigs64312_1_1) or (H_canaliculatus_M_contigs5517_1_1) or (H_canaliculatus_M_contigs27919_2_1) or (H_canaliculatus_M_contigs57435_1_1 and H_canaliculatus_M_contigs30532_1_1) or (H_canaliculatus_M_contigs37670_1_1 and H_canaliculatus_M_contigs46438_1_1) or (H_canaliculatus_M_contigs5824_1_1 and H_canaliculatus_M_contigs25354_1_1) or (H_canaliculatus_M_contigs69145_1_1) or (H_canaliculatus_M_contigs37670_1_1 and H_canaliculatus_M_contigs67237_1_1 and H_canaliculatus_M_contigs47853_1_1 and H_canaliculatus_M_contigs57120_1_1 and H_canaliculatus_M_contigs46438_1_1 and H_canaliculatus_M_contigs55607_1_1 and H_canaliculatus_M_contigs51511_1_1) or (H_canaliculatus_M_contigs29691_1_1) or (H_canaliculatus_M_contigs26017_1_2 and H_canaliculatus_M_contigs464_1_1 and H_canaliculatus_M_contigs38704_1_1) or (H_canaliculatus_M_contigs37163_1_1) or (H_canaliculatus_M_contigs55607_1_1) or (H_canaliculatus_M_contigs23542_1_1) or (H_canaliculatus_M_contigs50123_1_1) or (H_canaliculatus_M_contigs73359_1_1)

trehalose biosynthesis III
1. Trehalose-6-phosphate phosphohydrolase (TREHALOSEPHOSPHA-RXN)
   α,α-trehalose 6-phosphate + H2O → α,α-trehalose + phosphate  (cytosol)
   Genes: (H_canaliculatus_M_contigs1910_1_1) or (H_canaliculatus_M_contigs7323_1_1) or (H_canaliculatus_M_contigs51511_1_1) or (H_canaliculatus_M_contigs10920_1_1 and H_canaliculatus_M_contigs941_1_1) or (H_canaliculatus_M_contigs57435_1_1) or (H_canaliculatus_M_contigs464_1_1 and H_canaliculatus_M_contigs38704_1_1) or (H_canaliculatus_M_contigs29691_1_1 and H_canaliculatus_M_contigs64312_1_1 and H_canaliculatus_M_contigs33039_1_1 and H_canaliculatus_M_contigs34402_1_1 and H_canaliculatus_M_contigs38165_1_1) or (H_canaliculatus_M_contigs30043_1_1) or (H_canaliculatus_M_contigs52786_1_1) or (H_canaliculatus_M_contigs25354_1_1) or (H_canaliculatus_M_contigs37670_1_1) or (H_canaliculatus_M_contigs30532_1_1) or (H_canaliculatus_M_contigs47853_1_1) or (H_canaliculatus_M_contigs61422_1_1 and H_canaliculatus_M_contigs25307_1_1) or (H_canaliculatus_M_contigs34539_1_1) or (H_canaliculatus_M_contigs67237_1_1) or (H_canaliculatus_M_contigs36216_2_1) or (H_canaliculatus_M_contigs7323_1_1 and H_canaliculatus_M_contigs37163_1_1) or (H_canaliculatus_M_contigs34402_1_1) or (H_canaliculatus_M_contigs38165_1_1) or (H_canaliculatus_M_contigs23542_2_1) or (H_canaliculatus_M_contigs941_1_1) or (H_canaliculatus_M_contigs5517_1_1 and H_canaliculatus_M_contigs7323_1_1 and H_canaliculatus_M_contigs10920_1_1 and H_canaliculatus_M_contigs941_1_1 and H_canaliculatus_M_contigs37163_1_1) or (H_canaliculatus_M_contigs3855_1_1) or (H_canaliculatus_M_contigs38704_1_1) or (H_canaliculatus_M_contigs67237_1_1 and H_canaliculatus_M_contigs47853_1_1 and H_canaliculatus_M_contigs55607_1_1) or (H_canaliculatus_M_contigs25307_1_1) or (H_canaliculatus_M_contigs19682_1_3) or (H_canaliculatus_M_contigs33039_1_1 and H_canaliculatus_M_contigs29691_1_1 and H_canaliculatus_M_contigs38165_1_1) or (H_canaliculatus_M_contigs43827_1_1) or (H_canaliculatus_M_contigs26017_1_2) or (H_canaliculatus_M_contigs45017_1_1) or (H_canaliculatus_M_contigs48621_1_1) or (H_canaliculatus_M_contigs5824_1_1) or (H_canaliculatus_M_contigs34402_1_1 and H_canaliculatus_M_contigs64312_1_1) or (H_canaliculatus_M_contigs5517_1_1) or (H_canaliculatus_M_contigs27919_2_1) or (H_canaliculatus_M_contigs57435_1_1 and H_canaliculatus_M_contigs30532_1_1) or (H_canaliculatus_M_contigs37670_1_1 and H_canaliculatus_M_contigs46438_1_1) or (H_canaliculatus_M_contigs5824_1_1 and H_canaliculatus_M_contigs25354_1_1) or (H_canaliculatus_M_contigs69145_1_1) or (H_canaliculatus_M_contigs37670_1_1 and H_canaliculatus_M_contigs67237_1_1 and H_canaliculatus_M_contigs47853_1_1 and H_canaliculatus_M_contigs57120_1_1 and H_canaliculatus_M_contigs46438_1_1 and H_canaliculatus_M_contigs55607_1_1 and H_canaliculatus_M_contigs51511_1_1) or (H_canaliculatus_M_contigs29691_1_1) or (H_canaliculatus_M_contigs26017_1_2 and H_canaliculatus_M_contigs464_1_1 and H_canaliculatus_M_contigs38704_1_1) or (H_canaliculatus_M_contigs37163_1_1) or (H_canaliculatus_M_contigs55607_1_1) or (H_canaliculatus_M_contigs23542_1_1) or (H_canaliculatus_M_contigs50123_1_1) or (H_canaliculatus_M_contigs73359_1_1)

tropane alkaloids biosynthesis
1. pseudotropine:NADP+ 3-oxidoreductase (TROPINE-DEHYDROGENASE-RXN)
   tropine + NADP+ ⇌ tropinone + NADPH + H+  (cytosol)
   Genes: (H_canaliculatus_M_contigs30428_1_1) or (H_canaliculatus_M_contigs185_1_1) or (H_canaliculatus_M_contigs20162_1_1) or (H_canaliculatus_M_contigs6978_2_1) or (H_canaliculatus_M_contigs1992_1_1) or (H_canaliculatus_M_contigs6978_2_1 and H_canaliculatus_M_contigs20162_1_1 and H_canaliculatus_M_contigs1992_1_1)

superpathway of hyoscyamine (atropine) and scopolamine biosynthesis
1. pseudotropine:NADP+ 3-oxidoreductase (TROPINE-DEHYDROGENASE-RXN)
   tropine + NADP+ ⇌ tropinone + NADPH + H+  (cytosol)
   Genes: (H_canaliculatus_M_contigs30428_1_1) or (H_canaliculatus_M_contigs185_1_1) or (H_canaliculatus_M_contigs20162_1_1) or (H_canaliculatus_M_contigs6978_2_1) or (H_canaliculatus_M_contigs1992_1_1) or (H_canaliculatus_M_contigs6978_2_1 and H_canaliculatus_M_contigs20162_1_1 and H_canaliculatus_M_contigs1992_1_1)

calystegine biosynthesis
1. pseudotropine:NADP+ 3-oxidoreductase (TROPINONE-REDUCTASE-RXN)
   H+ + NADPH + tropinone → NADP+ + pseudotropine  (cytosol)
   Genes: (H_canaliculatus_M_contigs6978_2_1 and H_canaliculatus_M_contigs20162_1_1 and H_canaliculatus_M_contigs1992_1_1) or (H_canaliculatus_M_contigs20162_1_1) or (H_canaliculatus_M_contigs1992_1_1) or (H_canaliculatus_M_contigs6978_2_1)

L-tryptophan degradation IV (via indole-3-lactate)
1. L-Tryptophan:2-oxoglutarate aminotransferase (TRYPTOPHAN-AMINOTRANSFERASE-RXN)
   L-tryptophan + 2-oxoglutarate ⇌ (indol-3-yl)pyruvate + L-glutamate  (cytosol)
   Genes: (H_canaliculatus_M_contigs15000_1_1 and H_canaliculatus_M_contigs32490_1_1) or (H_canaliculatus_M_contigs267_2_1) or (H_canaliculatus_M_contigs15000_1_1) or (H_canaliculatus_M_contigs58251_1_1 and H_canaliculatus_M_contigs23258_1_3) or (H_canaliculatus_M_contigs32490_1_1) or (H_canaliculatus_M_contigs11653_1_1) or (H_canaliculatus_M_contigs57067_1_1)

L-tryptophan degradation XIII (Stickland reaction)
1. L-Tryptophan:2-oxoglutarate aminotransferase (TRYPTOPHAN-AMINOTRANSFERASE-RXN)
   L-tryptophan + 2-oxoglutarate ⇌ (indol-3-yl)pyruvate + L-glutamate  (cytosol)
   Genes: (H_canaliculatus_M_contigs15000_1_1 and H_canaliculatus_M_contigs32490_1_1) or (H_canaliculatus_M_contigs267_2_1) or (H_canaliculatus_M_contigs15000_1_1) or (H_canaliculatus_M_contigs58251_1_1 and H_canaliculatus_M_contigs23258_1_3) or (H_canaliculatus_M_contigs32490_1_1) or (H_canaliculatus_M_contigs11653_1_1) or (H_canaliculatus_M_contigs57067_1_1)

L-tryptophan degradation VIII (to tryptophol)
1. L-Tryptophan:2-oxoglutarate aminotransferase (TRYPTOPHAN-AMINOTRANSFERASE-RXN)
   L-tryptophan + 2-oxoglutarate ⇌ (indol-3-yl)pyruvate + L-glutamate  (cytosol)
   Genes: (H_canaliculatus_M_contigs15000_1_1 and H_canaliculatus_M_contigs32490_1_1) or (H_canaliculatus_M_contigs267_2_1) or (H_canaliculatus_M_contigs15000_1_1) or (H_canaliculatus_M_contigs58251_1_1 and H_canaliculatus_M_contigs23258_1_3) or (H_canaliculatus_M_contigs32490_1_1) or (H_canaliculatus_M_contigs11653_1_1) or (H_canaliculatus_M_contigs57067_1_1)

indole-3-acetate biosynthesis VI (bacteria)
1. L-Tryptophan:2-oxoglutarate aminotransferase (TRYPTOPHAN-AMINOTRANSFERASE-RXN)
   L-tryptophan + 2-oxoglutarate ⇌ (indol-3-yl)pyruvate + L-glutamate  (cytosol)
   Genes: (H_canaliculatus_M_contigs15000_1_1 and H_canaliculatus_M_contigs32490_1_1) or (H_canaliculatus_M_contigs267_2_1) or (H_canaliculatus_M_contigs15000_1_1) or (H_canaliculatus_M_contigs58251_1_1 and H_canaliculatus_M_contigs23258_1_3) or (H_canaliculatus_M_contigs32490_1_1) or (H_canaliculatus_M_contigs11653_1_1) or (H_canaliculatus_M_contigs57067_1_1)

L-tyrosine degradation IV (to 4-methylphenol)
1. L-Tyrosine:2-oxoglutarate aminotransferase (TYROSINE-AMINOTRANSFERASE-RXN)
   L-tyrosine + 2-oxoglutarate ⇌ 3-(4-hydroxyphenyl)pyruvate + L-glutamate  (cytosol)
   Genes: (H_canaliculatus_M_contigs267_2_1) or (H_canaliculatus_M_contigs10475_1_3) or (H_canaliculatus_M_contigs58251_1_1 and H_canaliculatus_M_contigs23258_1_3) or (H_canaliculatus_M_contigs15000_1_1) or (H_canaliculatus_M_contigs75370_1_1) or (H_canaliculatus_M_contigs5783_1_1 and H_canaliculatus_M_contigs23156_1_1) or (H_canaliculatus_M_contigs15000_1_1 and H_canaliculatus_M_contigs32490_1_1) or (H_canaliculatus_M_contigs32490_1_1) or (H_canaliculatus_M_contigs11653_1_1) or (H_canaliculatus_M_contigs29089_1_2 and H_canaliculatus_M_contigs51285_1_1 and H_canaliculatus_M_contigs58251_1_1 and H_canaliculatus_M_contigs11653_1_1 and H_canaliculatus_M_contigs23258_1_3) or (H_canaliculatus_M_contigs40585_1_1) or (H_canaliculatus_M_contigs34303_1_1 and H_canaliculatus_M_contigs5821_3_1 and H_canaliculatus_M_contigs69448_1_1 and H_canaliculatus_M_contigs12632_1_1) or (H_canaliculatus_M_contigs57067_1_1)

4-hydroxyphenylpyruvate biosynthesis
1. L-Tyrosine:2-oxoglutarate aminotransferase (TYROSINE-AMINOTRANSFERASE-RXN)
   L-tyrosine + 2-oxoglutarate ⇌ 3-(4-hydroxyphenyl)pyruvate + L-glutamate  (cytosol)
   Genes: (H_canaliculatus_M_contigs267_2_1) or (H_canaliculatus_M_contigs10475_1_3) or (H_canaliculatus_M_contigs58251_1_1 and H_canaliculatus_M_contigs23258_1_3) or (H_canaliculatus_M_contigs15000_1_1) or (H_canaliculatus_M_contigs75370_1_1) or (H_canaliculatus_M_contigs5783_1_1 and H_canaliculatus_M_contigs23156_1_1) or (H_canaliculatus_M_contigs15000_1_1 and H_canaliculatus_M_contigs32490_1_1) or (H_canaliculatus_M_contigs32490_1_1) or (H_canaliculatus_M_contigs11653_1_1) or (H_canaliculatus_M_contigs29089_1_2 and H_canaliculatus_M_contigs51285_1_1 and H_canaliculatus_M_contigs58251_1_1 and H_canaliculatus_M_contigs11653_1_1 and H_canaliculatus_M_contigs23258_1_3) or (H_canaliculatus_M_contigs40585_1_1) or (H_canaliculatus_M_contigs34303_1_1 and H_canaliculatus_M_contigs5821_3_1 and H_canaliculatus_M_contigs69448_1_1 and H_canaliculatus_M_contigs12632_1_1) or (H_canaliculatus_M_contigs57067_1_1)

atromentin biosynthesis
1. L-Tyrosine:2-oxoglutarate aminotransferase (TYROSINE-AMINOTRANSFERASE-RXN)
   L-tyrosine + 2-oxoglutarate ⇌ 3-(4-hydroxyphenyl)pyruvate + L-glutamate  (cytosol)
   Genes: (H_canaliculatus_M_contigs267_2_1) or (H_canaliculatus_M_contigs10475_1_3) or (H_canaliculatus_M_contigs58251_1_1 and H_canaliculatus_M_contigs23258_1_3) or (H_canaliculatus_M_contigs15000_1_1) or (H_canaliculatus_M_contigs75370_1_1) or (H_canaliculatus_M_contigs5783_1_1 and H_canaliculatus_M_contigs23156_1_1) or (H_canaliculatus_M_contigs15000_1_1 and H_canaliculatus_M_contigs32490_1_1) or (H_canaliculatus_M_contigs32490_1_1) or (H_canaliculatus_M_contigs11653_1_1) or (H_canaliculatus_M_contigs29089_1_2 and H_canaliculatus_M_contigs51285_1_1 and H_canaliculatus_M_contigs58251_1_1 and H_canaliculatus_M_contigs11653_1_1 and H_canaliculatus_M_contigs23258_1_3) or (H_canaliculatus_M_contigs40585_1_1) or (H_canaliculatus_M_contigs34303_1_1 and H_canaliculatus_M_contigs5821_3_1 and H_canaliculatus_M_contigs69448_1_1 and H_canaliculatus_M_contigs12632_1_1) or (H_canaliculatus_M_contigs57067_1_1)

L-tyrosine degradation V (Stickland reaction)
1. L-Tyrosine:2-oxoglutarate aminotransferase (TYROSINE-AMINOTRANSFERASE-RXN)
   L-tyrosine + 2-oxoglutarate ⇌ 3-(4-hydroxyphenyl)pyruvate + L-glutamate  (cytosol)
   Genes: (H_canaliculatus_M_contigs267_2_1) or (H_canaliculatus_M_contigs10475_1_3) or (H_canaliculatus_M_contigs58251_1_1 and H_canaliculatus_M_contigs23258_1_3) or (H_canaliculatus_M_contigs15000_1_1) or (H_canaliculatus_M_contigs75370_1_1) or (H_canaliculatus_M_contigs5783_1_1 and H_canaliculatus_M_contigs23156_1_1) or (H_canaliculatus_M_contigs15000_1_1 and H_canaliculatus_M_contigs32490_1_1) or (H_canaliculatus_M_contigs32490_1_1) or (H_canaliculatus_M_contigs11653_1_1) or (H_canaliculatus_M_contigs29089_1_2 and H_canaliculatus_M_contigs51285_1_1 and H_canaliculatus_M_contigs58251_1_1 and H_canaliculatus_M_contigs11653_1_1 and H_canaliculatus_M_contigs23258_1_3) or (H_canaliculatus_M_contigs40585_1_1) or (H_canaliculatus_M_contigs34303_1_1 and H_canaliculatus_M_contigs5821_3_1 and H_canaliculatus_M_contigs69448_1_1 and H_canaliculatus_M_contigs12632_1_1) or (H_canaliculatus_M_contigs57067_1_1)

L-tyrosine degradation II
1. L-Tyrosine:2-oxoglutarate aminotransferase (TYROSINE-AMINOTRANSFERASE-RXN)
   L-tyrosine + 2-oxoglutarate ⇌ 3-(4-hydroxyphenyl)pyruvate + L-glutamate  (cytosol)
   Genes: (H_canaliculatus_M_contigs267_2_1) or (H_canaliculatus_M_contigs10475_1_3) or (H_canaliculatus_M_contigs58251_1_1 and H_canaliculatus_M_contigs23258_1_3) or (H_canaliculatus_M_contigs15000_1_1) or (H_canaliculatus_M_contigs75370_1_1) or (H_canaliculatus_M_contigs5783_1_1 and H_canaliculatus_M_contigs23156_1_1) or (H_canaliculatus_M_contigs15000_1_1 and H_canaliculatus_M_contigs32490_1_1) or (H_canaliculatus_M_contigs32490_1_1) or (H_canaliculatus_M_contigs11653_1_1) or (H_canaliculatus_M_contigs29089_1_2 and H_canaliculatus_M_contigs51285_1_1 and H_canaliculatus_M_contigs58251_1_1 and H_canaliculatus_M_contigs11653_1_1 and H_canaliculatus_M_contigs23258_1_3) or (H_canaliculatus_M_contigs40585_1_1) or (H_canaliculatus_M_contigs34303_1_1 and H_canaliculatus_M_contigs5821_3_1 and H_canaliculatus_M_contigs69448_1_1 and H_canaliculatus_M_contigs12632_1_1) or (H_canaliculatus_M_contigs57067_1_1)

4-hydroxybenzoate biosynthesis I (eukaryotes)
1. L-Tyrosine:2-oxoglutarate aminotransferase (TYROSINE-AMINOTRANSFERASE-RXN)
   L-tyrosine + 2-oxoglutarate ⇌ 3-(4-hydroxyphenyl)pyruvate + L-glutamate  (cytosol)
   Genes: (H_canaliculatus_M_contigs267_2_1) or (H_canaliculatus_M_contigs10475_1_3) or (H_canaliculatus_M_contigs58251_1_1 and H_canaliculatus_M_contigs23258_1_3) or (H_canaliculatus_M_contigs15000_1_1) or (H_canaliculatus_M_contigs75370_1_1) or (H_canaliculatus_M_contigs5783_1_1 and H_canaliculatus_M_contigs23156_1_1) or (H_canaliculatus_M_contigs15000_1_1 and H_canaliculatus_M_contigs32490_1_1) or (H_canaliculatus_M_contigs32490_1_1) or (H_canaliculatus_M_contigs11653_1_1) or (H_canaliculatus_M_contigs29089_1_2 and H_canaliculatus_M_contigs51285_1_1 and H_canaliculatus_M_contigs58251_1_1 and H_canaliculatus_M_contigs11653_1_1 and H_canaliculatus_M_contigs23258_1_3) or (H_canaliculatus_M_contigs40585_1_1) or (H_canaliculatus_M_contigs34303_1_1 and H_canaliculatus_M_contigs5821_3_1 and H_canaliculatus_M_contigs69448_1_1 and H_canaliculatus_M_contigs12632_1_1) or (H_canaliculatus_M_contigs57067_1_1)

hydroxycinnamic acid tyramine amides biosynthesis
1. L-Tyrosine carboxy-lyase (TYROSINE-DECARBOXYLASE-RXN)
   L-tyrosine + H+ → tyramine + CO2  (cytosol)
   Genes: (H_canaliculatus_M_contigs5114_4_1) or (H_canaliculatus_M_contigs692_1_1) or (H_canaliculatus_M_contigs5114_2_1) or (H_canaliculatus_M_contigs36884_1_1) or (H_canaliculatus_M_contigs13881_1_1) or (H_canaliculatus_M_contigs36884_1_1 and H_canaliculatus_M_contigs43399_1_1 and H_canaliculatus_M_contigs15532_1_1 and H_canaliculatus_M_contigs15532_3_1 and H_canaliculatus_M_contigs692_1_1) or (H_canaliculatus_M_contigs29058_2_1 and H_canaliculatus_M_contigs29058_1_1) or (H_canaliculatus_M_contigs31667_1_1 and H_canaliculatus_M_contigs5946_1_1) or (H_canaliculatus_M_contigs17867_1_1 and H_canaliculatus_M_contigs40791_1_1) or (H_canaliculatus_M_contigs17867_1_1 and H_canaliculatus_M_contigs40791_1_1 and H_canaliculatus_M_contigs46519_1_1) or (H_canaliculatus_M_contigs6723_2_1 and H_canaliculatus_M_contigs10800_1_2 and H_canaliculatus_M_contigs31667_1_1 and H_canaliculatus_M_contigs5946_1_1) or (H_canaliculatus_M_contigs18104_1_1) or (H_canaliculatus_M_contigs43399_1_1) or (H_canaliculatus_M_contigs5114_1_1 and H_canaliculatus_M_contigs5114_4_1 and H_canaliculatus_M_contigs36884_1_1 and H_canaliculatus_M_contigs5114_3_1 and H_canaliculatus_M_contigs43399_1_1 and H_canaliculatus_M_contigs62402_1_1 and H_canaliculatus_M_contigs15532_1_1 and H_canaliculatus_M_contigs15532_3_1 and H_canaliculatus_M_contigs692_1_1 and H_canaliculatus_M_contigs5114_2_1) or (H_canaliculatus_M_contigs9970_1_1) or (H_canaliculatus_M_contigs29058_1_1 and H_canaliculatus_M_contigs5114_1_1 and H_canaliculatus_M_contigs36884_1_1 and H_canaliculatus_M_contigs5114_4_1 and H_canaliculatus_M_contigs29058_2_1 and H_canaliculatus_M_contigs5114_3_1 and H_canaliculatus_M_contigs9970_1_1 and H_canaliculatus_M_contigs43399_1_1 and H_canaliculatus_M_contigs5114_2_1 and H_canaliculatus_M_contigs62402_1_1 and H_canaliculatus_M_contigs15532_1_1 and H_canaliculatus_M_contigs15532_3_1 and H_canaliculatus_M_contigs692_1_1 and H_canaliculatus_M_contigs39967_1_1) or (H_canaliculatus_M_contigs10800_1_2) or (H_canaliculatus_M_contigs29058_2_1 and H_canaliculatus_M_contigs9970_1_1 and H_canaliculatus_M_contigs29058_1_1) or (H_canaliculatus_M_contigs231_1_1) or (H_canaliculatus_M_contigs62402_1_1 and H_canaliculatus_M_contigs5114_1_1) or (H_canaliculatus_M_contigs36884_1_1 and H_canaliculatus_M_contigs692_1_1) or (H_canaliculatus_M_contigs6723_2_1 and H_canaliculatus_M_contigs10800_1_2) or (H_canaliculatus_M_contigs5946_1_1) or (H_canaliculatus_M_contigs5114_3_1) or (H_canaliculatus_M_contigs29058_1_1) or (H_canaliculatus_M_contigs15532_3_1) or (H_canaliculatus_M_contigs38937_1_1)